Organism: Nyctiprogne leucopyga. Proteins placed by automatic annotation (unreviewed entries).

Other members. Genes: Cyp7a1 (NYCLEU_R08266, A0A7L4C118)

Pathway: bile acid biosynthesis (lipid metabolism) in Nyctiprogne leucopyga.
